Organism: Nostoc azollae 0708, genome GCF_000196515.1 (Cyanobacteriota); 12 of 27 orthologous groups of one pathway present.

- FimT, Type IV pilus assembly protein FimT or FimU (COG4970): AAZO_RS07655 (WP_187289620.1, 145 aa)
- GspE, Type II secretion system/type IV pilus assembly ATPase GspE/PulE/PilB (COG2804): AAZO_RS09355 (WP_013191066.1, 670 aa)
- GspF, Type II secretion system/type IV pilus membrane platform protein GspF/PulF/PilC (COG1459): AAZO_RS09345 (WP_013191063.1, 407 aa)
- GspL, Type II secretion system/type IV pilus alignment protein GspL/PulL/PilM (COG4972): AAZO_RS01525 (WP_013189925.1, 374 aa)
- GspM, Type II secretion system/type IV pilus alignment protein GspM/PulM/PilN (COG3166): AAZO_RS01520 (WP_013189924.1, 269 aa)
- GspO, Type II secretion system/type IV prepilin peptidase GspO/PulO/PilD (COG1989): AAZO_RS04725 (WP_013190374.1, 273 aa)
- GspO, Type II secretion system/type IV prepilin peptidase GspO/PulO/PilD (COG2165): AAZO_RS07650 (WP_013190796.1, 245 aa), AAZO_RS07660 (WP_013190798.1, 259 aa)
- ComE, Type II secretion system/DNA uptake membrane channel ComE/HofQ (COG4796): AAZO_RS01510 (WP_013189922.1, 818 aa)
- PilO, Type II secretion system/type IV pilus alignment protein PilO (COG3167): AAZO_RS01515 (WP_013189923.1, 259 aa)
- PilF, Type IV pilus assembly pilotin PilF, contains TPR repeats (COG3063): AAZO_RS13410 (WP_013191674.1, 285 aa), AAZO_RS23580 (WP_013193091.1, 975 aa)
- PilT, Type IV pilus retraction ATPase PilT/PilU (COG2805): AAZO_RS00070 (WP_013189698.1, 414 aa), AAZO_RS09350 (WP_013191064.1, 374 aa)
- PilX, Type IV pilus assembly protein PilX (COG4726): AAZO_RS07665 (WP_228371559.1, 462 aa)
Not found in this genome: EpsS (COG6003), GspC (COG3031), GspD (COG1450), GspN (COG6001), GspS (COG6002), PulJ (COG4795), FimV (COG3170), PilA (COG4969), PilE (COG4968), PilJ (COG6004), PilV (COG4967), PilW (COG4966), PilY1 (COG3419), PilX2 (COG6006), PilY2 (COG6005)

Pathway or system: Type II secretion/Type IV pili.
